MapMan bin: RNA biosynthesis > transcriptional regulation > WRKY transcription factor activity > transcription factor (WRKY)
Species: Davidia involucrata
Database: MapMan bin assignment (PLAZA 5.0)
Identifier: 15.5.22.1
Parent bin: RNA biosynthesis > transcriptional regulation > WRKY transcription factor activity

Genes assigned to this bin (95):
Dinv01674, Dinv02474, Dinv02859, Dinv03072, Dinv03342, Dinv05837, Dinv07859, Dinv08756, Dinv09679, Dinv10106, Dinv10121, Dinv10309, Dinv11498, Dinv11667, Dinv11671, Dinv11674, Dinv11688, Dinv12183, Dinv12463, Dinv12756, Dinv13106, Dinv13482, Dinv13645, Dinv13925, Dinv16694,
Dinv16715, Dinv16971, Dinv17586, Dinv18726, Dinv19346, Dinv19474, Dinv19637, Dinv19886, Dinv19927, Dinv20072, Dinv20289, Dinv21411, Dinv21852, Dinv21853, Dinv22247, Dinv22467, Dinv23286, Dinv24256, Dinv24705, Dinv24964, Dinv25351, Dinv25479, Dinv26853, Dinv28335, Dinv28701,
Dinv29098, Dinv30704, Dinv32342, Dinv32520, Dinv32523, Dinv32564, Dinv33124, Dinv33324, Dinv33733, Dinv33794, Dinv34086, Dinv34104, Dinv34211, Dinv34495, Dinv34496, Dinv34578, Dinv35268, Dinv35308, Dinv35420, Dinv35691, Dinv35930, Dinv37159, Dinv37595, Dinv38675, Dinv38848,
Dinv38898, Dinv39113, Dinv39275, Dinv39725, Dinv40779, Dinv40833, Dinv40939, Dinv40976, Dinv40977, Dinv40978, Dinv41204, Dinv41382, Dinv42531, Dinv42681, Dinv42858, Dinv43242, Dinv43607, Dinv43861, Dinv43903, Dinv44048
